Photosynthesis > photophosphorylation > chlororespiration > NADH dehydrogenase-like (NDH) complex > subcomplex A > component NdhM
Phyllostachys edulis, MapMan bin assignment (PLAZA 5.0)

Identifier: 1.1.8.1.2.6
Parent bin: Photosynthesis > photophosphorylation > chlororespiration > NADH dehydrogenase-like (NDH) complex > subcomplex A

Genes assigned to this bin (2):
- PH02Gene02038
- PH02Gene40948
